# Protein homeostasis > proteolysis > aspartic-type peptidase activities

Organism: Prasinoderma coloniale
Source: MapMan bin assignment (PLAZA 5.0)

Protein homeostasis > proteolysis > aspartic-type peptidase activities > A1-class protease (Pepsin) (2):
- PRCOL_00001056
- PRCOL_00003674

Identifier: 19.4.3
Parent bin: Protein homeostasis > proteolysis
Child terms with annotated genes: Protein homeostasis > proteolysis > aspartic-type peptidase activities > A1-class protease (Pepsin) (2)
